Polypeptide chain elongation in Alkalibacterium kapii

Class: Protein biosynthesis. Proteins placed by automatic annotation (unreviewed entries).

Other members. Genes: efp (AKA01nite_09740, A0A511AUH2)
